Phospholipid biosynthesis I

Organism: Capsicum annuum
Source: Plant Reactome R-CAN-1119402; GO: phospholipid biosynthetic process (GO:0008654)

Inferred computationally, by protein orthology, from the curated rice pathway; names of forms and residue numbers follow that pathway's proteins.

Parent pathway: Fatty acid and lipid metabolism

Steps, following the curated links (steps without a link are placed after those that make their inputs):

Step 1. G3P from DHAP
Reaction: DHAP + H+ + NAD(P)H -> G3P + NAD(P)+
Compartment: cytosol
Where:
  DHAP = glycerone phosphate(2-)
  G3P = sn-glycerol 3-phosphate(2-)

Step 2. Synthesis of 1-acyl-sn-glycerol-3-phosphate
Reaction: G3P + acyl-CoA -> 1-acyl LPA + CoA-SH
Compartment: cytosol
Catalysed by: Homologues of Glycerol-3-phosphate-O-acyltransferase [endoplasmic reticulum membrane], glycerol-3-phosphate O-acyltransferase activity (EC 2.3.1.15)
Where:
  1-acyl LPA = 1-acyl-sn-glycerol 3-phosphate
  CoA-SH = coenzyme A(4-)
  Homologues of Glycerol-3-phosphate-O-acyltransferase = any of LOC107855326, LOC107840627

Step 3. Synthesis of phosphatidic acid
Reaction: 1-acyl LPA + acyl-CoA -> PA + CoA-SH
Compartment: cytosol
Catalysed by: Homologues of 1-acylglycerol-3-phosphate acyltransferase [endoplasmic reticulum membrane], 1-acylglycerol-3-phosphate O-acyltransferase activity (EC 2.3.1.51)
Where:
  PA = phosphatidate(2-)
  Homologues of 1-acylglycerol-3-phosphate acyltransferase = any of T459_08751, LOC107843925, T459_28173
Next: step 4

Step 4. CDP-DAG synthesis
Reaction: CTP [cytosol] + PA [cytosol] -> CDP-DAG [endoplasmic reticulum membrane] + PPi [cytosol]
Catalysed by: Homologues of phosphatidate cytidylyltransferase [endoplasmic reticulum membrane], phosphatidate cytidylyltransferase activity (EC 2.7.7.41)
Where:
  CDP-DAG = CDP-diacylglycerol(2-)
  Homologues of phosphatidate cytidylyltransferase = any of T459_20846, LOC107864626, LOC107868461
Next: step 5
Leads on, in another pathway, to: CDP-diacylglycerol+glycerol-3-phosphate-->phosphatidylglycerol phosphate+CMP (in Cardiolipin biosynthesis)

Step 5. Synthesis of phosphatidylserine
Reaction: L-Ser [cytosol] + CDP-DAG [endoplasmic reticulum membrane] -> CMP [cytosol] + PS [endoplasmic reticulum membrane]
Catalysed by: Homologues of CDP-DAG-serine O-phosphatidyltransferase [endoplasmic reticulum membrane], CDP-diacylglycerol-serine O-phosphatidyltransferase activity (EC 2.7.8.8)
Where:
  L-Ser = L-serine zwitterion
  CMP = cytidine 5'-monophosphate(2-)
  PS = 3-sn-phosphatidyl-L-serine
  Homologues of CDP-DAG-serine O-phosphatidyltransferase = any of LOC107870662, T459_26750

Step 6. Decarboxylation of phosphatidylserine
Reaction: PS [mitochondrial inner membrane] -> PE [mitochondrial inner membrane] + CO2 [mitochondrial matrix]
Catalysed by: Phosphatidylserine decarboxylase [mitochondrial inner membrane], phosphatidylserine decarboxylase activity (EC 4.1.1.65)
Where:
  PE = phosphatidylethanolamine zwitterion
  Phosphatidylserine decarboxylase = any of LOC107872943, T459_32058

Step 7. Synthesis of 1-acyl-sn-glycerol-3-phosphate
Reaction: acyl-CoA [chloroplast stroma] + G3P [chloroplast stroma] -> 1-acyl-sn-glycerol-3-phosphate [chloroplast envelope] + CoA-SH [chloroplast stroma]
Catalysed by: LOC107871044 [chloroplast stroma], glycerol-3-phosphate O-acyltransferase activity (EC 2.3.1.15)

Step 8. Synthesis of phosphatidic acid
Reaction: 1-acyl-sn-glycerol-3-phosphate [chloroplast envelope] + acyl-CoA [chloroplast stroma] -> PA [chloroplast envelope] + CoA-SH [chloroplast stroma]
Catalysed by: 1-acylglycerol-3-phosphate O-acyltransferase [chloroplast envelope], 1-acylglycerol-3-phosphate O-acyltransferase activity (EC 2.3.1.51)
Where:
  1-acylglycerol-3-phosphate O-acyltransferase = any of T459_18856, Homologues of 1-acylglycerol-3-phosphate acyltransferase

Step 9. DHAP from G3P
Reaction: G3P + NAD(P)+ -> DHAP + H+ + NAD(P)H
Compartment: cytosol
Catalysed by: Glycerol-3-phosphate dehydrogenase, glycerol-3-phosphate dehydrogenase [NAD(P)+] activity (EC 1.1.1.94)
Where:
  Glycerol-3-phosphate dehydrogenase = any of LOC107858830, T459_13694

Members (18): LOC107840389, LOC107840627, LOC107843925, LOC107855326, LOC107858830, LOC107864626, LOC107868461, LOC107870662, LOC107871044, LOC107872943, T459_08751, T459_13184, T459_13694, T459_18856, T459_20846, T459_26750, T459_28173, T459_32058